AGORA2 Clostridium butyricum DKU 01: Butanoate metabolism
Organism: Clostridium butyricum DKU 01
13 reactions and 11 genes.

reaction | equation | compartment | EC | gene rule | PMID
2HYDOGDH: 2-hydroxyglutarate dehydrogenase | 2-Oxoglutarate + H+ + NADH <-> 2-hydroxyglutarate + NAD+ | cytosol | 1.1.99.2 | FF104_RS00870 [WP_002583118.1] | -
4HBNOX: 4-Hydroxybutanoate:NAD+ oxidoreductase | 4-Hydroxybutanoate + NAD+ <-> H+ + NADH + Succinic semialdehyde | cytosol | 1.1.1.61 | CBDKU1_RS09030 | -
ACACCTr: Acetyl-CoA:acetoacetyl-CoA transferase, reversible | Acetoacetyl-CoA + Acetate <-> Acetoacetate + Acetyl-CoA | cytosol | 2.8.3.8 | unknown gene and (CBDKU1_RS08835 or CBDKU1_RS04460) | -
BUTCTr: Acetyl-CoA:butyrate-CoA transferase, reversible | Acetate + Butanoyl-CoA <-> Acetyl-CoA + Butyrate | cytosol | 2.8.3.8 | unknown gene and (CBDKU1_RS08835 or CBDKU1_RS04460) | -
BUTKr: Butyrate kinase, reversible | ATP + Butyrate <-> ADP + Butanoyl phosphate | cytosol | 2.7.2.7 | CBDKU1_RS14300 or buk [WP_002582660.1] | -
PBUTT: Phosphate butyryltransferase (EC 2.3.1.19) | Butanoyl-CoA + phosphate <-> Butanoyl phosphate + CoA | cytosol | 2.3.1.19 | - | -
ACOAD1i: acyl-CoA dehydrogenase (butanoyl-CoA) | crotonoyl-CoA(4-) + H+ + NADH -> Butanoyl-CoA + NAD+ | cytosol | - | CBDKU1_RS13820 or CBDKU1_RS08075 | -
BTCOADH: Conversion of crotonoyl-CoA to butyryl-CoA by Bcd-Etf complex | crotonoyl-CoA(4-) + Oxidized ferredoxin + 2 H+ + 2 NADH <-> Butanoyl-CoA + Reduced ferredoxin + 2 NAD+ | cytosol | - | - | -
FDNADOX_H: Ferredoxin:NAD oxidoreductase, generating a proton motive force | Reduced ferredoxin [cytosol] + NAD+ [cytosol] <-> Oxidized ferredoxin [cytosol] + H+ [extracellular space] + NADH [cytosol] | several | 1.18.1.3 | - | -
BTDD_RR: R R butanediol dehydrogenase | R R 2 3 Butanediol + NAD+ <-> (R)-Acetoin + H+ + NADH | cytosol | 1.1.1.4 | CBDKU1_RS10950 | -
PHPB2i: acetoacetyl-CoA reductase reversible | Acetoacetyl-CoA + H+ + NADPH -> (S)-3-hydroxybutanoyl-CoA(4-) + NADP+ | cytosol | - | (CBDKU1_RS13805 or WP_003429920.1) or (WP_003429920.1 or CBDKU1_RS13805) | -
3HBCOAE: (S)-3-Hydroxybutanoyl-coa[c] 3-epimerase | (S)-3-hydroxybutanoyl-CoA(4-) <-> (R)-3-hydroxybutanoyl-CoA(4-) | cytosol | 5.1.2.3 | - | -
SBTDOX: (S,S)-Butane-2,3-diol:NAD+ oxidoreductase | (S,S)-2,3-Butanediol + NAD+ <-> (S)-Acetoin + H+ + NADH | cytosol | 1.1.1.76 | CBDKU1_RS10950 | -

Genes: FF104_RS00870, CBDKU1_RS09030, CBDKU1_RS08835, CBDKU1_RS04460, CBDKU1_RS13820, CBDKU1_RS08075, CBDKU1_RS10950, CBDKU1_RS14300, buk, CBDKU1_RS13805, WP_003429920.1